L-isoleucine biosynthesis I (from threonine)

Organism: Zea mays
Source: CornCyc table of 20230103 (computationally predicted pathway/genome database)

Identifier: ILEUSYN-PWY
Pathway class: L-isoleucine Biosynthesis
Part of: superpathway of L-isoleucine biosynthesis I; superpathway of isoleucine and valine biosynthesis; superpathway of branched chain amino acid biosynthesis
Linked pathways: L-threonine -> L-threonine biosynthesis
Evidence in the reference record: experimental

Summary (from the reference record of this pathway):
All three branched-chain amino acids, leucine, isoleucine and valine, are essential amino acids, which human and animals must obtain from their diet. The biosynthesis pathways in plants are largely inferred from microbial pathways. Valine and leucine are both derived from pyruvate. Their biosynthesis shares the same initial steps. On the other hand, isoleucine is derived from threonine. However, the isoleucine biosynthesis pathway is almost parallel to valine biosynthesis, except for its first step which involves a threonine deaminase. These two pathways share four common enzymes, each enzyme has dual substrate specificity. Many steps in the branched-chain amino acid biosynthesis pathways are commercially significant targets for herbicides. They include threonine deaminase, acetolactate synthase, and ketol-acid reductoisomerase. This pathway occurs in plastids.

Reaction steps:
1. L-threonine => (Z)-2-aminobutenoate + H2O (RXN-15122)
   enzyme: enzyme, encoded by Zm00001eb055020, Zm00001eb216240
2. (Z)-2-aminobutenoate => 2-iminobutanoate (RXN-15121; spontaneous)
3. 2-iminobutanoate + H2O => 2-oxobutanoate + ammonium (EC 3.5.99.10; RXN-15123; spontaneous)
   follows step 1
4. H+ + pyruvate + 2-oxobutanoate => (S)-2-aceto-2-hydroxybutanoate + CO2 (EC 2.2.1.6; ACETOOHBUTSYN-RXN)
   no enzyme is linked to this step in the database
   follows step 1
5. H+ + (S)-2-aceto-2-hydroxybutanoate + NADPH => (R)-2,3-dihydroxy-3-methylpentanoate + NADP+ (EC 1.1.1.86; ACETOOHBUTREDUCTOISOM-RXN)
   no enzyme is linked to this step in the database
6. (R)-2,3-dihydroxy-3-methylpentanoate => (3S)-3-methyl-2-oxopentanoate + H2O (EC 4.2.1.9; DIHYDROXYMETVALDEHYDRAT-RXN)
   no enzyme is linked to this step in the database
7. L-glutamate + (3S)-3-methyl-2-oxopentanoate => L-isoleucine + 2-oxoglutarate (EC 2.6.1.42; BRANCHED-CHAINAMINOTRANSFERILEU-RXN)
   no enzyme is linked to this step in the database

Genes (2): Zm00001eb055020, Zm00001eb216240
